Target: Fen1
Organism: Mus musculus (translated from human by orthology)
Evidence: text mining, prediction, high-throughput screens or automatic expansion of pathway diagrams; not curated as such by hand
Identifier: Q91Z50

Text-mined or predicted regulation:
1. Mapk14 (Mitogen-activated protein kinase 14) acts on Fen1 [NetworKIN; PMID 17570479]
2. Gli2 (Transcription activator GLI2) induces transcription of Fen1 [TFactS, DoRothEA confidence D; PMID 14691458]
3. Transcription factors without a cited paper, each regulates transcription of Fen1: Ctcf, Mitf, Spi1, Stat1 [PAZAR, DoRothEA confidence D]; E2f1 [ARACNe-GTEx, ENCODE-proximal, RegNetwork, TRED, DoRothEA confidence D]; Elk4, Gabpa, Usf1 [ENCODE-proximal]